CTP biosynthesis via salvage pathway in Bacteroides caecimuris

Class: Pyrimidine metabolism. Proteins placed by automatic annotation (unreviewed entries).

Sub-pathway: CTP from cytidine
Step 1 of 3: uridine/cytidine kinase (EC 2.7.1.48). Genes: udk (A4V03_05810, A0A1C7H0R5)
  uridine + ATP = UMP + ADP + H(+) [RHEA:16825]
  cytidine + ATP = CMP + ADP + H(+) [RHEA:24674]
